Oxidative phosphorylation in Pinctada margaritifera

Class: Energy metabolism. Proteins placed by automatic annotation (unreviewed entries).

Member: cytochrome-c oxidase (EC 7.1.1.9). Genes: COI (D8V336), cox1 (S5PLP9), A0A5B8YYI6, A0A5B8YYL0, A0A5B8YYL3, A0A5B8YYM1, A0A5B8YYM5, A0A5B8YYN5, A0A5B8YYP9, A0A5B8YZ33, A0A5B8YZ49, A0A5B8YZE3, A0A5B8YZF6, A0A5B8Z0J5, A0A5B8Z0Y3, A0A5B8Z2E0, A0A5B8Z2F4, A0A5B8Z2G8
  4 Fe(II)-[cytochrome c] + O2 + 8 H(+)(in) = 4 Fe(III)-[cytochrome c] + 2 H2O + 4 H(+)(out) [RHEA:11436]
